Organism: Pseudogymnoascus destructans 20631-21. Proteins placed by automatic annotation (unreviewed entries).

Sub-pathway: L-kynurenine from L-tryptophan
Step 2 of 2: arylformamidase (EC 3.5.1.9). Genes: GMDG_08113 (L8G4B3)
  N-formyl-L-kynurenine + H2O = L-kynurenine + formate + H(+) [RHEA:13009]

Pathway: L-tryptophan degradation via kynurenine pathway (amino-acid degradation) in Pseudogymnoascus destructans 20631-21.
